# Novobiocin biosynthesis - Pseudomonas viridinivis
KEGG pathway pvii00401
Organism: Pseudomonas viridinivis (Prokaryotes > Bacteria > other Gammaproteobacteria > Pseudomonas)
Derived from the reference map by orthology, which does not show that the pathway is active here.
Only part of this genome's gene assignments is listed here.
Class: Metabolism > Biosynthesis of other secondary metabolites

Reactions
L-Tyrosine <=> 3-(4-Hydroxyphenyl)pyruvate. L-Tyrosine + 2-Oxoglutarate <=> 3-(4-Hydroxyphenyl)pyruvate + L-Glutamate (R00734, EC 2.6.1.9). Catalysed by histidinol-phosphate aminotransferase: hisC (AABC73_21480), hisC (AABC73_23945).
